# Fatty acid degradation - Latilactobacillus graminis
KEGG pathway lgm00071
Organism: Latilactobacillus graminis (Prokaryotes > Bacteria > Bacilli > Latilactobacillus)
Projected from a reference pathway through KEGG orthologs, so not all of it need apply to this organism.
Class: Metabolism > Lipid metabolism

[Reactions]
  3-Oxohexanoyl-CoA <=> Butanoyl-CoA + Acetyl-CoA. Acetyl-CoA + Butanoyl-CoA <=> CoA + 3-Oxohexanoyl-CoA (R01177, EC 2.3.1.9). Catalysed by acetyl-CoA C-acetyltransferase: LG542_02570.
  Acetoacetyl-CoA <=> Acetyl-CoA. 2 Acetyl-CoA <=> CoA + Acetoacetyl-CoA (R00238, EC 2.3.1.9). Catalysed by acetyl-CoA C-acetyltransferase: LG542_02570.
  Primary alcohol <=> Aldehyde. Primary alcohol + NAD+ <=> Aldehyde + NADH + H+ (R00623, EC 1.1.1.1). Catalysed by acetaldehyde dehydrogenase / alcohol dehydrogenase: adhE (LG542_07450).
